# External stimuli response > light > red/far red light > phytochrome-mediated agravitropism

Organism: Arabidopsis thaliana
Source: MapMan bin assignment (MapMan store resource 532)

External stimuli response > light > red/far red light > phytochrome-mediated agravitropism > regulatory protein (GIL1) (1):
GIL1

Identifier: 26.1.1.9
Parent bin: External stimuli response > light > red/far red light
Child terms with annotated genes: External stimuli response > light > red/far red light > phytochrome-mediated agravitropism > regulatory protein (GIL1) (1)
